IMP biosynthesis via de novo pathway in Bordetella genomosp. 10

Class: Purine metabolism. Proteins placed by automatic annotation (unreviewed entries).

Sub-pathway: IMP from 5-formamido-1-(5-phospho-D-ribosyl)imidazole-4-carboxamide
Step 1 of 1: IMP cyclohydrolase (EC 3.5.4.10); phosphoribosylaminoimidazolecarboxamide formyltransferase (EC 2.1.2.3). Genes: purH (CAL29_25615, A0A261S2C3)
  IMP + H2O = 5-formamido-1-(5-phospho-D-ribosyl)imidazole-4-carboxamide [RHEA:18445]
  (6R)-10-formyltetrahydrofolate + 5-amino-1-(5-phospho-beta-D-ribosyl)imidazole-4-carboxamide = 5-formamido-1-(5-phospho-D-ribosyl)imidazole-4-carboxamide + (6S)-5,6,7,8-tetrahydrofolate [RHEA:22192]

Sub-pathway: N(1)-(5-phospho-D-ribosyl)glycinamide from 5-phospho-alpha-D-ribose 1-diphosphate
Step 1 of 2: amidophosphoribosyltransferase (EC 2.4.2.14). Genes: purF (CAL29_16235, A0A261SDD6)
  5-phospho-beta-D-ribosylamine + L-glutamate + diphosphate = 5-phospho-alpha-D-ribose 1-diphosphate + L-glutamine + H2O [RHEA:14905]
Step 2 of 2: phosphoribosylamine--glycine ligase (EC 6.3.4.13). Genes: purD (CAL29_10045, A0A261S990)
  5-phospho-beta-D-ribosylamine + glycine + ATP = N(1)-(5-phospho-beta-D-ribosyl)glycinamide + ADP + phosphate + H(+) [RHEA:17453]

Sub-pathway: N(2)-formyl-N(1)-(5-phospho-D-ribosyl)glycinamide from N(1)-(5-phospho-D-ribosyl)glycinamide (10-formyl THF route)
Step 1 of 1: phosphoribosylglycinamide formyltransferase 1 (EC 2.1.2.2). Genes: purN (CAL29_11165, A0A261SCF7)
  N(1)-(5-phospho-beta-D-ribosyl)glycinamide + (6R)-10-formyltetrahydrofolate = N(2)-formyl-N(1)-(5-phospho-beta-D-ribosyl)glycinamide + (6S)-5,6,7,8-tetrahydrofolate + H(+) [RHEA:15053]

Sub-pathway: N(2)-formyl-N(1)-(5-phospho-D-ribosyl)glycinamide from N(1)-(5-phospho-D-ribosyl)glycinamide (formate route)
Step 1 of 1: phosphoribosylglycinamide formyltransferase 2 (EC 6.3.1.21). Genes: purT (CAL29_00960, A0A261SJW8)
  N(1)-(5-phospho-beta-D-ribosyl)glycinamide + formate + ATP = N(2)-formyl-N(1)-(5-phospho-beta-D-ribosyl)glycinamide + ADP + phosphate + H(+) [RHEA:24829]

Sub-pathway: 5-amino-1-(5-phospho-D-ribosyl)imidazole from N(2)-formyl-N(1)-(5-phospho-D-ribosyl)glycinamide
Step 1 of 2: phosphoribosylformylglycinamidine synthase (EC 6.3.5.3). Genes: purL (CAL29_11525, A0A261SAR1)
  N(2)-formyl-N(1)-(5-phospho-beta-D-ribosyl)glycinamide + L-glutamine + ATP + H2O = 2-formamido-N(1)-(5-O-phospho-beta-D-ribosyl)acetamidine + L-glutamate + ADP + phosphate + H(+) [RHEA:17129]
Step 2 of 2: phosphoribosylformylglycinamidine cyclo-ligase (EC 6.3.3.1). Genes: purM (CAL29_23305, A0A261S0N0)
  2-formamido-N(1)-(5-O-phospho-beta-D-ribosyl)acetamidine + ATP = 5-amino-1-(5-phospho-beta-D-ribosyl)imidazole + ADP + phosphate + H(+) [RHEA:23032]

Sub-pathway: 5-amino-1-(5-phospho-D-ribosyl)imidazole-4-carboxylate from 5-amino-1-(5-phospho-D-ribosyl)imidazole (N5-CAIR route)
Step 1 of 2: 5-(carboxyamino)imidazole ribonucleotide synthase (EC 6.3.4.18). Genes: purK (CAL29_25935, A0A261S1Z0)
  5-amino-1-(5-phospho-beta-D-ribosyl)imidazole + hydrogencarbonate + ATP = 5-carboxyamino-1-(5-phospho-D-ribosyl)imidazole + ADP + phosphate + 2 H(+) [RHEA:19317]
Step 2 of 2: 5-(carboxyamino)imidazole ribonucleotide mutase (EC 5.4.99.18). Genes: purE (CAL29_25940, A0A261S3I6)
  5-carboxyamino-1-(5-phospho-D-ribosyl)imidazole + H(+) = 5-amino-1-(5-phospho-D-ribosyl)imidazole-4-carboxylate [RHEA:13193]

Sub-pathway: 5-amino-1-(5-phospho-D-ribosyl)imidazole-4-carboxamide from 5-amino-1-(5-phospho-D-ribosyl)imidazole-4-carboxylate
Step 1 of 2: phosphoribosylaminoimidazolesuccinocarboxamide synthase (EC 6.3.2.6). Genes: purC (CAL29_25950, A0A261S2I8)
  5-amino-1-(5-phospho-D-ribosyl)imidazole-4-carboxylate + L-aspartate + ATP = (2S)-2-[5-amino-1-(5-phospho-beta-D-ribosyl)imidazole-4-carboxamido]succinate + ADP + phosphate + 2 H(+) [RHEA:22628]
Step 2 of 2: adenylosuccinate lyase (EC 4.3.2.2). Genes: CAL29_10210 (A0A261S9U4)
  (2S)-2-[5-amino-1-(5-phospho-beta-D-ribosyl)imidazole-4-carboxamido]succinate = 5-amino-1-(5-phospho-beta-D-ribosyl)imidazole-4-carboxamide + fumarate [RHEA:23920]
  N(6)-(1,2-dicarboxyethyl)-AMP = fumarate + AMP [RHEA:16853]

Sub-pathway: formate from 10-formyl-5,6,7,8-tetrahydrofolate
Step 1 of 1: formyltetrahydrofolate deformylase (EC 3.5.1.10). Genes: purU (CAL29_25845, A0A261S2G6)
  (6R)-10-formyltetrahydrofolate + H2O = (6S)-5,6,7,8-tetrahydrofolate + formate + H(+) [RHEA:19833]

Not placed at a step:
Other members. Genes: CAL29_06085 (A0A261SMC4)
